2770504.3 (emmamglass/ProbioticsAndWomensHealth): Cyanoamino acid metabolism
Organism: Gulosibacter hominis
5 reactions and 3 genes.
The model file names no subsystems; reactions are grouped by the subsystem or pathway that their identifiers have in BiGG, VMH, KEGG or MetaCyc, so a group may be only a fragment of its pathway.
Gene identifiers with a prefix, such as dva:DAD186_05690, appear to be sequence matches in KEGG and can belong to other species.

1. Formamidase (rxn33524_c), EC 3.5.1.49
   Formamide + H2O => NH3 + Formate  (cytosol)
   Genes: dva:DAD186_05690

2. (R)-Prunasin beta-D-glucohydrolase (rxn15343_c), EC 3.2.1.118
   H2O + (R)-Prunasin <=> Mandelonitrile + ALPHA-D-GLUCOSE  (cytosol)
   Genes: lxy:O159_27230

3. amygdalin beta-glucosidase (rxn15387_c), EC 3.2.1.117
   (R)-Prunasin + ALPHA-D-GLUCOSE <=> (R)-Amygdalin + H2O  (cytosol)
   Genes: lxy:O159_27230

4. alpha-Aminopropiononitrile aminohydrolase (rxn15410_c), EC 3.5.5.1
   alpha-Aminopropiononitrile + 2 H2O + H+ <=> NH3 + D-Alanine  (cytosol)
   Genes: swi:Swit_2469

5. gamma-Amino-gamma-cyanobutanoate aminohydrolase (rxn15274_c), EC 3.5.5.1
   4-Amino-4-cyanobutanoic acid + 2 H2O <=> NH3 + D-Glutamate  (cytosol)
   Genes: swi:Swit_2469

Genes: dva:DAD186_05690, lxy:O159_27230, swi:Swit_2469